EMBL GEMs Acetobacter aceti TMW2 1153: genome-scale metabolic model of Acetobacter aceti TMW2 1153
Built automatically with CarveMe from the RefSeq genome (Machado et al. 2018, PMID 30192979).

The model has 1574 reactions, 1175 metabolites and 681 genes. Metabolites by compartment: cytosol 788, periplasm 220, extracellular space 167.
The model file names no subsystems; reactions are grouped by the subsystem or pathway that their identifiers have in BiGG, VMH, KEGG or MetaCyc, so a group may be only a fragment of its pathway.

Subsystems (reactions, genes):
- Exchange and demand reactions: 166, 0
- Transport, Inner Membrane: 145, 47
- Cofactor and Prosthetic Group Biosynthesis: 131, 107
- Glycerophospholipid metabolism: 109, 13
- Cell Envelope Biosynthesis: 109, 41
- Transport, Outer Membrane Porin: 89, 6
- Nucleotide Salvage Pathway: 85, 48
- Transport: 65, 49
- Alternate Carbon Metabolism: 62, 55
- Inorganic Ion Transport and Metabolism: 42, 31
- Arginine and proline metabolism: 39, 32
- Membrane Lipid Metabolism: 37, 13
- Transport, extracellular: 32, 16
- Lipopolysaccharide Biosynthesis / Recycling: 32, 18
- Oxidative Phosphorylation: 23, 29
- Purine and Pyrimidine Biosynthesis: 20, 19
- Tyrosine, Tryptophan, and Phenylalanine Metabolism: 19, 24
- Valine, leucine, and isoleucine metabolism: 15, 13
- Murein Recycling: 14, 8
- Threonine and Lysine Metabolism: 13, 14
- Transport, Outer Membrane: 13, 5
- Pentose phosphate pathway: 13, 12
- Glycolysis / Gluconeogenesis: 13, 15
- Murein Biosynthesis: 12, 3
- Cysteine Metabolism: 11, 16
- Methionine Metabolism: 11, 12
- Histidine metabolism: 11, 12
- PHAs Metabolism: 10, 1
- Citric Acid Cycle: 10, 10
- Glycine and Serine Metabolism: 10, 13
- Pyruvate metabolism: 9, 8
- Nitrogen metabolism: 9, 8
- Folate Metabolism: 9, 9
- Reactions with no subsystem: 9, 8
- Carbohydrates and related molecules: 8, 5
- 4 hydroxyphenylacetate catabolism: 7, 4
- Nucleotides and nucleic acids: 7, 7
- Phosphate and sulfur: 7, 1
- Alanine and Aspartate Metabolism: 6, 9
- Lysine metabolism: 6, 6
- Vitamins and Cofactor Biosynthesis: 6, 3
- Anaplerotic Reactions: 5, 5
- NAD Metabolism: 5, 2
- Sulfur metabolism: 4, 5
- Methylglyoxal Metabolism: 4, 8
- Fatty acid activation: 4, 1
- Fatty Acid Metabolism: 4, 1
- Aromatic Acid Breakdown: 3, 4
- Butanoate metabolism: 3, 2
- Lysine biosynthesis: 3, 2
- Glycerolipid metabolism: 3, 5
- Glycine, serine and threonine metabolism: 3, 2
- Other Amino Acid Metabolism: 3, 3
- Membrane bioenergetics: 3, 2
- Purine metabolism: 3, 1
- Folate biosynthesis: 3, 2
- Pyrimidine catabolism: 3, 2
- Polyprenyl Metabolism: 3, 2
- Central Metabolism: 3, 3
- Glutamate metabolism: 3, 7
- Glyoxylate and dicarboxylate metabolism: 3, 3
- Glyoxylate Metabolism: 3, 4
- Glycine, serine, alanine, and threonine metabolism: 3, 3
- Amino acids and related molecules: 3, 2
- Tyrosine metabolism: 2, 2
- Fatty Acid Degradation: 2, 3
- Nucleotide Metabolism: 2, 2
- Nucleotides: 2, 3
- TCA cycle: 2, 1
- Aromatic Compound degradation: 2, 0
- Pyrimidine metabolism: 2, 2
- Riboflavin metabolism: 2, 2
- Glutathione metabolism: 2, 3
- Biomass and maintenance functions: 2, 2
- Respiration: 2, 2
- Pentose and glucuronate interconversions: 2, 2
- Urea cycle and metabolism of amino groups: 1, 1
- Carbohydrate Metabolism: 1, 0
- Coenzymes and prosthetic groups: 1, 1
- Purine metabolism (De novo): 1, 2
- Redox Metabolism: 1, 1
- Alanine, aspartate and glutamate metabolism: 1, 1
- Alternate Carbon and Nitrogen source, Amines and Polyamines Metabolism: 1, 2
- Secondary transporters: 1, 0
- Methane metabolism: 1, 2
- Energy Metabolism: 1, 0
- Glycolysis: 1, 2
- Galactose metabolism: 1, 0
- Membrane Metabolism: 1, 0
- DGLU transport: 1, 0
- Calvin cycle/Pentose phosphate pathway: 1, 1
- Citrate cycle (TCA cycle): 1, 1
- 1 2 Propanediol Catabolism: 1, 0
- Other: 1, 0
- Nitrite metabolism: 1, 1
- Amino Acid Metabolism: 1, 2
- Vitamin B6 metabolism: 1, 2
- Pyridoxine Metabolism: 1, 1
- Alternate Carbon source: 1, 0
- Oxidoreduction of electron transfer metabolites: 1, 1
- Cofactor and Prosthetic Group Metabolism: 1, 3
- Starch and sucrose metabolism: 1, 1
- Tryptophan metabolism: 1, 3
- UREA CYCLE: 1, 3
- Transport, ABC system: 1, 5

Biomass reaction Biomass reaction: 0.000215957 10-Formyltetrahydrofolate + 0.497466 L-Alanine + 0.000215957 S-Adenosyl-L-methionine + 0.286451 L-Arginine + 0.233442 L-Asparagine + 0.233442 L-Aspartate + 52.4155 ATP + 0.00504062 Calcium + 0.00504062 Chloride + 0.000557809 Coenzyme A + 9.68419e-05 Co2+ + 0.129292 CTP + 0.000686609 Cu2+ + 0.0886878 L-Cysteine + 0.0253397 DATP + 0.0261638 DCTP + 0.0261638 DGTP + 0.0253397 DTTP + 0.000215957 Flavin adenine dinucleotide oxidized + 0.00650293 Fe2+ + 0.00756142 Fe3+ + 0.254849 L-Glutamine + 0.254849 L-Glutamate + 0.59329 Glycine + 0.208303 GTP + 47.0666 H2O + 0.0917461 L-Histidine + 0.281354 L-Isoleucine + 0.189029 Potassium + 0.436303 L-Leucine + 0.332324 L-Lysine + 0.148832 L-Methionine + 0.00840103 Magnesium + 0.000215957 5,10-Methylenetetrahydrofolate + 0.000669178 Mn2+ + 9.68419e-05 Menaquinol 8 + 0.00177318 Nicotinamide adenine dinucleotide + 0.000432883 Nicotinamide adenine dinucleotide phosphate + 0.179414 L-Phenylalanine + 0.214074 L-Proline + 0.000215957 Pyridoxal 5'-phosphate + 0.000215957 Riboflavin + 0.208977 L-Serine + 0.004201 Sulfate + 0.000215957 5,6,7,8-Tetrahydrofolate + 0.000215957 Thiamine diphosphate + 0.245675 L-Threonine + 0.0550478 L-Tryptophan + 0.133541 L-Tyrosine + 0.0968419 Undecaprenyl-diphospho-N-acetylmuramoyl-(N-acetylglucosamine)-L-ala-D-glu-meso-2,6-diaminopimeloyl-D-ala-D-ala + 0.139553 UTP + 0.409798 L-Valine + 0.000330231 Zinc => 52.2462 ADP + 52.2462 H+ + 52.242 Phosphate + 0.749462 Diphosphate